UDP-N-acetyl-alpha-D-glucosamine biosynthesis in Sphingomonas parva (ex Maeng et al. 2020)

Class: Nucleotide-sugar biosynthesis. Proteins placed by automatic annotation (unreviewed entries).

Sub-pathway: UDP-N-acetyl-alpha-D-glucosamine from N-acetyl-alpha-D-glucosamine 1-phosphate
Step 1 of 1: UDP-N-acetylglucosamine diphosphorylase (EC 2.7.7.23); glucosamine-1-phosphate N-acetyltransferase (EC 2.3.1.157). Genes: glmU (E2493_06650, A0A4Y8ZTF0)
  N-acetyl-alpha-D-glucosamine 1-phosphate + UTP + H(+) = UDP-N-acetyl-alpha-D-glucosamine + diphosphate [RHEA:13509]
  alpha-D-glucosamine 1-phosphate + acetyl-CoA = N-acetyl-alpha-D-glucosamine 1-phosphate + CoA + H(+) [RHEA:13725]
